# Peroxisome - Geomonas oryzisoli
KEGG pathway ger04146
Organism: Geomonas oryzisoli (Prokaryotes > Bacteria > Thermodesulfobacteriota > Geomonas)
Genes are placed on KEGG's reference pathway by orthology. The organism may not use every step.
Only part of this genome's gene assignments is listed here.
Class: Cellular Processes > Transport and catabolism

Genes
- KP004_06235: NADP-dependent isocitrate dehydrogenase [K00031; EC 1.1.1.42]
- KP004_09615: long-chain fatty acid--CoA ligase [K01897; EC 6.2.1.3]
- KP004_10015: AMP-binding protein [K01897; EC 6.2.1.3]
- nudC (KP004_08395): NAD(+) diphosphatase [K03426; EC 3.6.1.22]
- KP004_09930: Fe-Mn family superoxide dismutase [K04564; EC 1.15.1.1]
